4-aminobutanoate degradation I

Organism: Triticum urartu
Source: WheataCyc enzyme list, placed on PMN pathways by enzyme name (computationally predicted pathway/genome database)

Identifier: PWY-6535
Synonyms: γ-amino-butyrate shunt; GABA degradation; 4-aminobutyrate degradation I; 4-aminobutanoic acid degradation I
Pathway class: 4-Aminobutanoate Degradation
Part of: GABA shunt II
Linked pathways: 4-aminobutanoate -> putrescine degradation I -> putrescine degradation II; succinate -> TCA cycle I (prokaryotic)
Evidence in the reference record: experimental

Summary (from the reference record of this pathway):
General Background 4-aminobutanoate (GABA) is the major inhibitory neurotransmitter in the mammalian brain. Recent findings suggest that GABA has a role as a signal molecule in plants as well [PMID 15003233]. In animals and plants GABA is produced by the cytosolic enzyme glutamate decarboxylase. The most common path for GABA degradation involves transamination to succinate semialdehyde, followed by oxidation to succinate. Diiferent variants of both enzymes are known. The amino-group acceptor for the transamination can be either 2-oxoglutarate (e.g. in mammalian brain [PMID 13044808]) or pyruvate (e.g. in the plant Arabidopsis thaliana ler ). Different variants of the second enzyme, succinate semialdehyde dehydrogenase, were shown to possess different cofactor requirement, for either NAD+, NADP+, or NAD(P)+. The action of glutamate decarboxylase, γ-aminobutyrate aminotransferase and succinate semialdehyde dehydrogenase, combined, defines a short pathway known as the "GABA shunt", since it can channel glutamate into the TCA cycle I (prokaryotic), bypassing two steps of that cycle. While there is no evidence for a special role for GABA in bacteria, the capabillity to degrade it exists in many strains. GABA is present in the environment as a product of plant and animal tissue decay, and many bacteria can synthesize GABA as an intermediate in the degradation of putrescine (see putrescine degradation). The first indication for a bacterial pathway for GABA degradation was found in Pseudomonas fluorescens [PMID 13654294, 13654295]. While some organisms, like Pseudomonas fluorescens, can grow on GABA as the sole carbon and nitrogen source, others, such as Bacillus subtilis, can grow on it only as a nitrogen source [PMID 8951816, 12123465]. About This Pathway This variant of the pathway includes a 2-oxoglutarate-dependent 4-aminobutyrate transaminase and an NAD+-dependent dehydrogenase. This combination of enzymes has been documented in bacteria and animals and in some plants. The transaminase found in animals and bacteria utilizes 2-oxoglutarate (e.g. in mammalian brain [PMID 13044808]). While this form of enzyme appears to be a minor form in plants, studies of ripening tomatoes have shown that in this plant 2-oxoglutarate-dependent activity is significantly higher (4200 times) than pyruvate-dependent activity [PMID 18713763]. Regarding the hydrogenase, NAD-specific variant have been studied from many bacteria, fungi, plants and animals [PMID 6995433, 18713763, 3190233].

Reaction steps:
1. 4-aminobutanoate + 2-oxoglutarate => succinate semialdehyde + L-glutamate (EC 2.6.1.19; GABATRANSAM-RXN)
   enzyme: 4-aminobutyrate aminotransferase, encoded by TuG1812G0200004715.01, TuG1812G0300002678.01, TuG1812G0500000250.01, TuG1812G0100002368.01
2. succinate semialdehyde + H2O + NAD+ => succinate + NADH + 2 H+ (EC 1.2.1.24; SUCCINATE-SEMIALDEHYDE-DEHYDROGENASE-RXN)
   enzyme: succinate semialdehyde dehydrogenase (NAD+), encoded by TuG1812G0600001512.01, TuG1812S0001278800.01

Genes (6): TuG1812G0200004715.01, TuG1812G0300002678.01, TuG1812G0500000250.01, TuG1812G0100002368.01, TuG1812G0600001512.01, TuG1812S0001278800.01
